Glycolysis in Eikenella corrodens CC92I

Class: Carbohydrate degradation. Proteins placed by automatic annotation (unreviewed entries).

Sub-pathway: D-glyceraldehyde 3-phosphate and glycerone phosphate from D-glucose
Step 2 of 4: glucose-6-phosphate isomerase (EC 5.3.1.9). Genes: pgi (HMPREF1177_01364, V7ICY3)
  alpha-D-glucose 6-phosphate = beta-D-fructose 6-phosphate [RHEA:11816]
Step 4 of 4: fructose-bisphosphate aldolase (EC 4.1.2.13). Genes: HMPREF1177_01135 (V7IDH5)
  beta-D-fructose 1,6-bisphosphate = D-glyceraldehyde 3-phosphate + dihydroxyacetone phosphate [RHEA:14729]

Sub-pathway: D-glyceraldehyde 3-phosphate from glycerone phosphate
Step 1 of 1: triose-phosphate isomerase (EC 5.3.1.1). Genes: tpiA (HMPREF1177_01123, V7IGB3)
  D-glyceraldehyde 3-phosphate = dihydroxyacetone phosphate [RHEA:18585]

Sub-pathway: pyruvate from D-glyceraldehyde 3-phosphate
Step 2 of 5: phosphoglycerate kinase (EC 2.7.2.3). Genes: pgk (HMPREF1177_01526, V7IAX9)
  (2R)-3-phosphoglycerate + ATP = (2R)-3-phospho-glyceroyl phosphate + ADP [RHEA:14801]
Step 3 of 5: phosphoglycerate mutase (2,3-diphosphoglycerate-dependent) (EC 5.4.2.11); phosphoglycerate mutase (2,3-diphosphoglycerate-independent) (EC 5.4.2.12). Genes: gpmI (HMPREF1177_00761, V7IDZ2)
  (2R)-2-phosphoglycerate = (2R)-3-phosphoglycerate [RHEA:15901]
Step 4 of 5: phosphopyruvate hydratase (EC 4.2.1.11). Genes: eno (HMPREF1177_01246, V7IB41)
  (2R)-2-phosphoglycerate = phosphoenolpyruvate + H2O [RHEA:10164]
